N(7)-methylguanine-tRNA biosynthesis in Aureobasidium subglaciale EXF-2481

Class: tRNA modification. Proteins placed by automatic annotation (unreviewed entries).

Member: tRNA (guanine(46)-N(7))-methyltransferase (EC 2.1.1.33). Genes: TRM8 (AUEXF2481DRAFT_5891, A0A074Z614)
  guanosine(46) in tRNA + S-adenosyl-L-methionine = N(7)-methylguanosine(46) in tRNA + S-adenosyl-L-homocysteine [RHEA:42708]
